N-acetylneuraminate degradation in Microbacterium pseudoresistens

Class: Amino-sugar metabolism. Proteins placed by automatic annotation (unreviewed entries).

Sub-pathway: D-fructose 6-phosphate from N-acetylneuraminate
Step 3 of 5: N-acylglucosamine-6-phosphate 2-epimerase (EC 5.1.3.9). Genes: nanE (BKA02_000505, A0A7Y9EUS5)
  an N-acyl-D-glucosamine 6-phosphate = an N-acyl-D-mannosamine 6-phosphate [RHEA:23932]
Step 5 of 5: glucosamine-6-phosphate deaminase (EC 3.5.99.6). Genes: nagB (BKA02_000475, A0A7Y9EUQ6)
  alpha-D-glucosamine 6-phosphate + H2O = beta-D-fructose 6-phosphate + NH4(+) [RHEA:12172]
